One subsystem of EMBL GEMs Tissierella praeacuta DSM 18095, a genome-scale metabolic model of Tissierella praeacuta DSM 18095: 10 reactions and 14 genes.
The model file names no subsystems; reactions are grouped by the subsystem or pathway that their identifiers have in BiGG, VMH, KEGG or MetaCyc, so a group may be only a fragment of its pathway.

reaction | equation | compartment | EC | gene rule | PMID
Enolase | D-Glycerate 2-phosphate ⇌ H2O + Phosphoenolpyruvate | cytosol | 4.2.1.11 | - | -
Pyruvate kinase | ADP + H+ + Phosphoenolpyruvate → ATP + Pyruvate | cytosol | 2.7.1.40 | pyk | -
L-lactate dehydrogenase | L-Lactate + NAD+ ⇌ H+ + NADH + Pyruvate | cytosol | 1.1.1.27 | DYH41_RS14845 | -
Phosphoenolpyruvate synthase | ATP + H2O + Pyruvate → AMP + 2 H+ + Phosphoenolpyruvate + Phosphate | cytosol | 2.7.9.2 | ppsA | -
Glucose-6-phosphate phosphatase | D-Glucose 6-phosphate + H2O → D-Glucose + Phosphate | cytosol | 3.1.3.9 | DYH41_RS05795 | -
Glycine-cleavage complex | NAD+ + Dihydrolipolprotein → H+ + NADH + Lipoylprotein | cytosol | 1.8.1.4 | DYH41_RS12670 or WP_072976966.1 or (gcvH and gcvPA and gcvPB and WP_072976966.1) | -
Phosphoglycerate mutase | D-Glycerate 2-phosphate ⇌ 3-Phospho-D-glycerate | cytosol | 5.4.2.12 | DYH41_RS07190 or DYH41_RS08715 | -
Fructose-bisphosphate aldolase | D-Fructose 1,6-bisphosphate ⇌ Dihydroxyacetone phosphate + Glyceraldehyde 3-phosphate | cytosol | 4.1.2.13 | DYH41_RS01970 | -
Fructose-bisphosphatase | D-Fructose 1,6-bisphosphate + H2O → D-Fructose 6-phosphate + Phosphate | cytosol | 3.1.3.11 | glpX | -
Phosphofructokinase | ATP + D-Fructose 6-phosphate → ADP + D-Fructose 1,6-bisphosphate + H+ | cytosol | 2.7.1.11 | pfkA | -

Subsystem: Glycolysis / Gluconeogenesis